ppGpp metabolism

Organism: Dokdonia sp. MED134
Source: GCF_000152925Cyc (gene list; steps from MetaCyc) (computationally predicted pathway/genome database)

Reaction steps:
1. pppGpp + H2O => GTP + diphosphate (EC 3.1.7.2; RXN0-6427)
   follows step 2
2. ATP + GTP => pppGpp + AMP + H+ (EC 2.7.6.5; GTPPYPHOSKIN-RXN)
   follows step 6
3. H2O + pppGpp => H+ + phosphate + ppGpp (EC 3.6.1.40; PPPGPPHYDRO-RXN)
4. ATP + GDP => AMP + ppGpp + H+ (EC 2.7.6.5; GDPPYPHOSKIN-RXN)
   follows step 5
5. ppGpp + H2O => diphosphate + GDP (EC 3.1.7.2; PPGPPSYN-RXN)
   follows step 3
6. ATP + GDP => ADP + GTP (EC 2.7.4.6; GDPKIN-RXN)

Genes (3): MED134_RS03845, MED134_RS00570, MED134_RS13580

Identifier: PPGPPMET-PWY
Synonyms: guanosine 3'-diphosphate 5'-diphosphate biosynthesis; ppGpp biosynthesis
Pathway class: Metabolic Regulator Biosynthesis
Expected taxonomic range: Bacteria
